MapMan bin: Vesicle trafficking
Species: Eragrostis curvula
Database: MapMan bin assignment (PLAZA 5.0)
Identifier: 22
Child terms with annotated genes: Vesicle trafficking > ER export trafficking (45); Vesicle trafficking > Golgi-ER retrograde trafficking (56); Vesicle trafficking > post-Golgi trafficking (333); Vesicle trafficking > endocytic trafficking (87); Vesicle trafficking > exocytic trafficking (63)

Vesicle trafficking > ER export trafficking (45):
EJB05_01094, EJB05_01110, EJB05_01436, EJB05_01835, EJB05_04557, EJB05_04572, EJB05_06408, EJB05_08133, EJB05_10757, EJB05_10861, EJB05_11068, EJB05_12494, EJB05_12495, EJB05_12991, EJB05_13008, EJB05_13014, EJB05_20218, EJB05_20799, EJB05_21951, EJB05_25537, EJB05_26696, EJB05_27957, EJB05_28125, EJB05_30631, EJB05_32109,
EJB05_32586, EJB05_32678, EJB05_38742, EJB05_38849, EJB05_42214, EJB05_43263, EJB05_43321, EJB05_44475, EJB05_45747, EJB05_46419, EJB05_46634, EJB05_48051, EJB05_48716, EJB05_48738, EJB05_50528, EJB05_51530, EJB05_53333, EJB05_53974, EJB05_55212, EJB05_55284

Vesicle trafficking > Golgi-ER retrograde trafficking (56):
EJB05_01307, EJB05_02930, EJB05_02959, EJB05_03600, EJB05_04912, EJB05_06390, EJB05_06846, EJB05_07430, EJB05_07477, EJB05_08120, EJB05_12202, EJB05_16761, EJB05_18663, EJB05_18689, EJB05_20042, EJB05_21766, EJB05_23814, EJB05_23866, EJB05_24774, EJB05_27161, EJB05_27993, EJB05_28008, EJB05_29136, EJB05_29141, EJB05_29233,
EJB05_31996, EJB05_32009, EJB05_32425, EJB05_33991, EJB05_34002, EJB05_35299, EJB05_35885, EJB05_36106, EJB05_36709, EJB05_37309, EJB05_37316, EJB05_37676, EJB05_39327, EJB05_39881, EJB05_41029, EJB05_41430, EJB05_41889, EJB05_44533, EJB05_46336, EJB05_48844, EJB05_49658, EJB05_49884, EJB05_50213, EJB05_51263, EJB05_52131,
EJB05_52198, EJB05_56113, EJB05_56482, EJB05_57130, EJB05_57224, EJB05_57793

Vesicle trafficking > post-Golgi trafficking (333):
EJB05_49786, EJB05_51087, EJB05_48890, EJB05_29259, EJB05_22291, EJB05_33058, EJB05_50426, EJB05_39749, EJB05_01326, EJB05_15948, EJB05_07987, EJB05_36780, EJB05_08223, EJB05_28311, EJB05_25396, EJB05_02723, EJB05_29678, EJB05_44463, EJB05_41837, EJB05_15965, EJB05_20271, EJB05_07761, EJB05_41524, EJB05_19738, EJB05_04916,
EJB05_01223, EJB05_57763, EJB05_08288, EJB05_22512, EJB05_35905, EJB05_42016, EJB05_01355, EJB05_40947, EJB05_36501, EJB05_05278, EJB05_20668, EJB05_45447, EJB05_26033, EJB05_55871, EJB05_58012, EJB05_53069, EJB05_06454, EJB05_18945, EJB05_23200, EJB05_06014, EJB05_18020, EJB05_46801, EJB05_06587, EJB05_05846, EJB05_38496,
EJB05_17276, EJB05_47802, EJB05_37413, EJB05_45974, EJB05_07692, EJB05_39959, EJB05_10935, EJB05_12751, EJB05_51821, EJB05_49774, EJB05_54019, EJB05_11583, EJB05_52032, EJB05_55490, EJB05_12184, EJB05_18875, EJB05_25403, EJB05_51513, EJB05_03667, EJB05_01644, EJB05_45662, EJB05_15964, EJB05_17206, EJB05_11134, EJB05_48176,
EJB05_35341, EJB05_32861, EJB05_19755, EJB05_11982, EJB05_27552, EJB05_23702, EJB05_06093, EJB05_18333, EJB05_51968, EJB05_35549, EJB05_47822, EJB05_29043, EJB05_20964, EJB05_51953, EJB05_03823, EJB05_41290, EJB05_17015, EJB05_14820, EJB05_20963, EJB05_07262, EJB05_43342, EJB05_36818, EJB05_10234, EJB05_03902, EJB05_52905,
EJB05_19622, EJB05_11020, EJB05_36115, EJB05_49471, EJB05_41113, EJB05_48233, EJB05_40074, EJB05_44710, EJB05_42248, EJB05_42199, EJB05_53225, EJB05_12745, EJB05_06776, EJB05_35814, EJB05_48319, EJB05_13428, EJB05_19167, EJB05_50577, EJB05_13124, EJB05_23505, EJB05_10531, EJB05_41214, EJB05_06836, EJB05_17966, EJB05_30150,
EJB05_47660, EJB05_55747, EJB05_34684, EJB05_46031, EJB05_42238, EJB05_49260, EJB05_01994, EJB05_17768, EJB05_32353, EJB05_36659, EJB05_18944, EJB05_24781, EJB05_40184, EJB05_19037, EJB05_34507, EJB05_18033, EJB05_01567, EJB05_14814, EJB05_18676, EJB05_40884, EJB05_16968, EJB05_19312, EJB05_32745, EJB05_03993, EJB05_39346,
EJB05_57332, EJB05_17321, EJB05_35954, EJB05_47292, EJB05_37314, EJB05_21491, EJB05_22428, EJB05_55295, EJB05_03670, EJB05_42557, EJB05_09469, EJB05_15046, EJB05_40968, EJB05_12194, EJB05_06737, EJB05_00038, EJB05_18871, EJB05_04627, EJB05_20692, EJB05_23872, EJB05_27962, EJB05_04165, EJB05_13122, EJB05_36007, EJB05_35318,
EJB05_35735, EJB05_39176, EJB05_25222, EJB05_05279, EJB05_10364, EJB05_35548, EJB05_54649, EJB05_26044, EJB05_35884, EJB05_47991, EJB05_03506, EJB05_07576, EJB05_12460, EJB05_51745, EJB05_02708, EJB05_04121, EJB05_28532, EJB05_30544, EJB05_51088, EJB05_08751, EJB05_41595, EJB05_37391, EJB05_23506, EJB05_22119, EJB05_01589,
EJB05_04626, EJB05_43729, EJB05_12377, EJB05_03661, EJB05_19010, EJB05_40283, EJB05_19269, EJB05_17297, EJB05_30062, EJB05_21826, EJB05_50582, EJB05_19323, EJB05_19967, EJB05_40317, EJB05_50825, EJB05_34675, EJB05_49479, EJB05_18509, EJB05_36074, EJB05_38856, EJB05_29904, EJB05_48005, EJB05_49477, EJB05_07237, EJB05_16996,
EJB05_32285, EJB05_10392, EJB05_30128, EJB05_07739, EJB05_19658, EJB05_53862, EJB05_49500, EJB05_40111, EJB05_41859, EJB05_57278, EJB05_40442, EJB05_07730, EJB05_52129, EJB05_05844, EJB05_52035, EJB05_36710, EJB05_31161, EJB05_36369, EJB05_18508, EJB05_08770, EJB05_06015, EJB05_19362, EJB05_53510, EJB05_43017, EJB05_23251,
EJB05_07349, EJB05_47602, EJB05_42577, EJB05_18802, EJB05_01199, EJB05_17519, EJB05_13271, EJB05_19817, EJB05_32122, EJB05_57638, EJB05_48109, EJB05_10178, EJB05_13125, EJB05_19721, EJB05_17520, EJB05_36552, EJB05_46770, EJB05_12817, EJB05_35714, EJB05_07084, EJB05_56135, EJB05_22108, EJB05_17637, EJB05_56277, EJB05_13355,
EJB05_41400, EJB05_11774, EJB05_09734, EJB05_55297, EJB05_45452, EJB05_32695, EJB05_31003, EJB05_01692, EJB05_29866, EJB05_04146, EJB05_36543, EJB05_52233, EJB05_24698, EJB05_05351, EJB05_36803, EJB05_07126, EJB05_03899, EJB05_03774, EJB05_52197, EJB05_24665, EJB05_08520, EJB05_21840, EJB05_41401, EJB05_49007, EJB05_47645,
EJB05_11597, EJB05_40383, EJB05_03508, EJB05_53149, EJB05_04867, EJB05_45975, EJB05_42766, EJB05_19571, EJB05_40836, EJB05_33068, EJB05_21073, EJB05_07916, EJB05_38613, EJB05_08609, EJB05_36360, EJB05_04579, EJB05_04008, EJB05_44081, EJB05_25388, EJB05_42763, EJB05_57337, EJB05_01292, EJB05_57168, EJB05_42854, EJB05_13441,
EJB05_10979, EJB05_08522, EJB05_40171, EJB05_46659, EJB05_38367, EJB05_18314, EJB05_19097, EJB05_40868

Vesicle trafficking > endocytic trafficking (87):
EJB05_32708, EJB05_02029, EJB05_26379, EJB05_18352, EJB05_17588, EJB05_21998, EJB05_43782, EJB05_04930, EJB05_25590, EJB05_00525, EJB05_08317, EJB05_07287, EJB05_52116, EJB05_45046, EJB05_55015, EJB05_12708, EJB05_17272, EJB05_17559, EJB05_25657, EJB05_54784, EJB05_36001, EJB05_19605, EJB05_44628, EJB05_42017, EJB05_40075,
EJB05_42027, EJB05_52341, EJB05_24415, EJB05_03034, EJB05_11656, EJB05_01533, EJB05_07275, EJB05_42250, EJB05_53285, EJB05_18602, EJB05_30786, EJB05_24344, EJB05_13344, EJB05_36678, EJB05_51044, EJB05_52819, EJB05_04929, EJB05_30629, EJB05_52286, EJB05_52497, EJB05_29991, EJB05_24405, EJB05_29822, EJB05_31671, EJB05_18513,
EJB05_09463, EJB05_23906, EJB05_28832, EJB05_21949, EJB05_07589, EJB05_42428, EJB05_45041, EJB05_41675, EJB05_17603, EJB05_25192, EJB05_34996, EJB05_25178, EJB05_40942, EJB05_34975, EJB05_30333, EJB05_38537, EJB05_07774, EJB05_03992, EJB05_21950, EJB05_23225, EJB05_18632, EJB05_18618, EJB05_36006, EJB05_20970, EJB05_17371,
EJB05_51176, EJB05_41513, EJB05_00469, EJB05_24637, EJB05_05479, EJB05_43778, EJB05_29970, EJB05_10262, EJB05_12503, EJB05_23747, EJB05_35953, EJB05_34550

Vesicle trafficking > exocytic trafficking (63):
EJB05_20066, EJB05_50794, EJB05_21580, EJB05_18319, EJB05_40263, EJB05_17917, EJB05_37404, EJB05_43191, EJB05_09358, EJB05_27709, EJB05_29368, EJB05_38034, EJB05_25262, EJB05_33989, EJB05_11764, EJB05_20064, EJB05_49992, EJB05_18054, EJB05_16039, EJB05_48077, EJB05_40540, EJB05_29354, EJB05_33478, EJB05_05850, EJB05_30669,
EJB05_17915, EJB05_02362, EJB05_57000, EJB05_28554, EJB05_43941, EJB05_56262, EJB05_02397, EJB05_16754, EJB05_11736, EJB05_28327, EJB05_45410, EJB05_36267, EJB05_03181, EJB05_34000, EJB05_35708, EJB05_22719, EJB05_18623, EJB05_30558, EJB05_35738, EJB05_16413, EJB05_05599, EJB05_19624, EJB05_17908, EJB05_02979, EJB05_52980,
EJB05_49885, EJB05_37379, EJB05_16464, EJB05_02974, EJB05_16165, EJB05_03971, EJB05_57242, EJB05_40264, EJB05_39448, EJB05_48272, EJB05_05851, EJB05_41129, EJB05_18606
